Glyoxylate and dicarboxylate metabolism in Methanobrevibacter millerae
Subsystem of KBase model GCF_001477655.1, a genome-scale metabolic model of Methanobrevibacter millerae. It holds 4 reactions and 6 genes.
The model file names no subsystems; reactions are grouped by the subsystem or pathway that their identifiers have in BiGG, VMH, KEGG or MetaCyc, so a group may be only a fragment of its pathway.

reaction | equation | compartment | EC | gene rule | PMID
rxn00245_c0: (R,R)-tartrate hydro-lyase (oxaloacetate-forming) | Tartrate -> H2O + Oxaloacetate | cytosol | 4.2.1.32 | (SM9_RS09260 and SM9_RS08280) or (SM9_RS02800 and SM9_RS01975) | -
rxn00371_c0: Formate:NAD+ oxidoreductase | NAD + Formate -> NADH + CO2 | cytosol | 1.17.1.9, 1.2.1.2 | fdhD and fdhD | -
rxn00980_c0: 2-Phosphoglycolate phosphohydrolase | H2O + 2-Phosphoglycolate -> Phosphate + Glycolate | cytosol | 3.1.3.18 | SM9_RS06710 | -
rxn00908_c0: glycine synthase | NADH + CO2 + NH3 + 5-10-Methylenetetrahydrofolate -> NAD + Glycine + Tetrahydrofolate | cytosol | 1.4.4.2, 1.8.1.4, 2.1.2.10 | - | -

Genes: SM9_RS09260, SM9_RS08280, SM9_RS02800, SM9_RS01975, fdhD, SM9_RS06710